Organism: Desmonostoc muscorum LEGE 12446. Proteins placed by automatic annotation (unreviewed entries).

Sub-pathway: L-valine from pyruvate
Step 1 of 4: acetolactate synthase (EC 2.2.1.6). Genes: ilvN (IQ276_14295, A0A8J6ZRI8)
  2 pyruvate + H(+) = (2S)-2-acetolactate + CO2 [RHEA:25249]
Step 2 of 4: ketol-acid reductoisomerase (NADP(+)) (EC 1.1.1.86); ketol-acid reductoisomerase [NAD(P)(+)] (EC 1.1.1.383). Genes: ilvC (IQ276_11460, A0A8J7AAL0)
  (2R)-2,3-dihydroxy-3-methylbutanoate + NADP(+) = (2S)-2-acetolactate + NADPH + H(+) [RHEA:22068]
  (2R,3R)-2,3-dihydroxy-3-methylpentanoate + NADP(+) = (S)-2-ethyl-2-hydroxy-3-oxobutanoate + NADPH + H(+) [RHEA:13493]
Step 3 of 4: dihydroxy-acid dehydratase (EC 4.2.1.9). Genes: ilvD (IQ276_15755, A0A8J7A0R2)
  (2R,3R)-2,3-dihydroxy-3-methylpentanoate = (S)-3-methyl-2-oxopentanoate + H2O [RHEA:27694]
  (2R)-2,3-dihydroxy-3-methylbutanoate = 3-methyl-2-oxobutanoate + H2O [RHEA:24809]

Pathway: L-valine biosynthesis (amino-acid biosynthesis) in Desmonostoc muscorum LEGE 12446.
